# Protein modification > glycosylation > C-linked glycosylation > C-glucosyltransferase (CGT)

Organism: Oryza sativa Japonica Group
Source: MapMan bin assignment (MapMan store resource 541)

Genes assigned to this bin (3):
- LOC4340787 (UDP-glycosyltransferase CGT)
- LOC4340788 (UDP-glycosyltransferase CGT)
- LOC9266253 (UDP-glycosyltransferase CGT-like)

Identifier: 18.1.3.1
Parent bin: Protein modification > glycosylation > C-linked glycosylation
